Pathway: Protein export - Acinetobacter bouvetii
KEGG pathway abou03060
Organism: Acinetobacter bouvetii (Prokaryotes > Bacteria > other Gammaproteobacteria > Acinetobacter)
Genes are placed on KEGG's reference pathway by orthology. The organism may not use every step.
Class: Genetic Information Processing > Folding, sorting and degradation

[Genes]
  secY (ACBO_04120): protein translocase subunit SecY [K03076]
  secE (ACBO_28650): protein translocase subunit SecE [K03073]
  secG (ACBO_02500): preprotein translocase subunit SecG [K03075]
  secD (ACBO_05510): protein translocase subunit SecD [K03072]
  secF (ACBO_05500): protein-export membrane protein SecF [K03074]
  yajC (ACBO_05520): preprotein translocase subunit YajC [K03210]
  yidC (ACBO_30980): membrane protein insertase YidC [K03217]
  secA (ACBO_06220): protein translocase subunit SecA [K03070; EC 7.4.2.8]
  secB (ACBO_26470): protein-export protein SecB [K03071]
  ffh (ACBO_06750): signal recognition particle protein [K03106; EC 3.6.5.4]
  ftsY (ACBO_17720): signal recognition particle receptor FtsY [K03110]
  tatA (ACBO_26830): sec-independent protein translocase protein TatA [K03116]
  tatB (ACBO_26840): sec-independent protein translocase protein TatB [K03117]
  tatC (ACBO_26850): sec-independent protein translocase protein TatC [K03118]
  lepB (ACBO_20600): signal peptidase I [K03100; EC 3.4.21.89]
  lspA (ACBO_30690): lipoprotein signal peptidase [K03101; EC 3.4.23.36]
